Receptor: Pag.B04G000056.6.v3.1
Organism: Populus alba x Populus glandulosa

Ligands in cell-cell communication lists:
1. Pag.B12G001249.1.v3.1: listed by PlantPhoneDB; from orthologs